1,6-anhydro-N-acetylmuramate degradation in Dyella solisilvae

Class: Amino-sugar metabolism. Proteins placed by automatic annotation (unreviewed entries).

Member: anhydro-N-acetylmuramic acid kinase (EC 2.7.1.170). Genes: anmK (DVT68_12075, A0A370K992)
  1,6-anhydro-N-acetyl-beta-muramate + ATP + H2O = N-acetyl-D-muramate 6-phosphate + ADP + H(+) [RHEA:24952]
